Organism: Selaginella moellendorffii
Source: MapMan bin assignment (PLAZA 5.0)

Genes assigned to this bin (1):
- SMO137G0352

MapMan bin: Vesicle trafficking > post-Golgi trafficking > vesicle tethering > GARP/EARP complexes > GARP-specific component VPS54
Identifier: 22.3.4.8.4
Parent bin: Vesicle trafficking > post-Golgi trafficking > vesicle tethering > GARP/EARP complexes
